Gut microbiome atlas model msp_0604: Pentose and glucuronate interconversions
Organism: Dorea sp. CAG:105 (metagenomic species pangenome msp_0604)
19 reactions.
The model file names no subsystems; reactions are grouped by the subsystem or pathway that their identifiers have in BiGG, VMH, KEGG or MetaCyc, so a group may be only a fragment of its pathway.

1. 2,5-dioxopentanoate:NADP+ 5-oxidoreductase, EC 1.2.1.26
   H2O + NADP + 2,5-Dioxopentanoate => NADPH + 2-Oxoglutarate + 2 H+  (cytosol)

2. UTP:alpha-D-glucose-1-phosphate uridylyltransferase, EC 2.7.7.9
   UTP + Glucose-1-phosphate <=> PPi + UDP-glucose  (cytosol)

3. UDPglucose:NAD+ oxidoreductase, EC 1.1.1.22
   H2O + 2 NAD + UDP-glucose => 2 NADH + 3 H+ + UDPglucuronate  (cytosol)

4. D-xylose:NADP+ 1-oxidoreductase, EC 1.1.1.179
   NADP + Xylose <=> NADPH + H+ + D-Xylonolactone  (cytosol)

5. Xylitol:NADP+ oxidoreductase, EC 1.1.1.21
   NADPH + H+ + Xylose => NADP + Xylitol  (cytosol)

6. 2-Dehydro-3-deoxy-D-gluconate:NAD+ 5-oxidoreductase, EC 1.1.1.125, 1.1.1.127
   NADH + H+ + 2,5-Diketo-3-deoxy-D-gluconate => NAD + 2-keto-3-deoxygluconate  (cytosol)

7. ATP:D-xylulose 5-phosphotransferase, EC 2.7.1.17
   ATP + D-Lyxulose => ADP + D-Xylulose5-phosphate  (cytosol)

8. L-ribulose-5-phosphate 4-epimerase, EC 5.1.3.4
   L-ribulose-5-phosphate <=> D-Xylulose5-phosphate  (cytosol)

9. D-Lyxose ketol-isomerase, EC 5.3.1.15
   D-Lyxulose <=> D-Lyxose  (cytosol)

10. ATP:L-xylulose 5-phosphotransferase, EC 2.7.1.53
   ATP + L-Lyxulose => ADP + L-Xylulose 5-phosphate  (cytosol)

11. L-ribulose-5-phosphate 3-epimerase, EC 5.1.3.22, 5.-.-.-
   L-ribulose-5-phosphate <=> L-Xylulose 5-phosphate  (cytosol)

12. ATP:L-rhamnulose 1-phosphotransferase, EC 2.7.1.5
   ATP + L-Lyxulose <=> ADP + L-Xylulose 1-phosphate  (cytosol)

13. L-Xylulose 1-phosphate lactaldehyde-lyase, EC 4.1.2.19
   L-Xylulose 1-phosphate => Glycerone-phosphate + Glycolaldehyde  (cytosol)

14. ATP:L-ribulose 5-phosphotransferase, EC 2.7.1.16
   ATP + L-Ribulose => ADP + L-ribulose-5-phosphate  (cytosol)

15. D-Altronate:NAD+ 3-oxidoreductase, EC 1.1.1.58
   NAD + D-Altronate <=> NADH + H+ + D-Tagaturonate  (cytosol)

16. ATP:3-dehydro-L-gulonate 6-phosphotransferase, EC 2.7.1.53
   ATP + 3-Dehydro-L-gulonate => ADP + 3-keto-L-gulonate-6-phosphate  (cytosol)

17. D-arabinitol:NADP+ oxidoreductase, EC 1.1.1.287
   NADPH + H+ + D-Lyxulose => NADP + D-Lyxitol  (cytosol)

18. D-arabinitol:NADP+ oxidoreductase, EC 1.1.1.287
   NADP + D-Lyxitol <=> NADPH + H+ + D-Ribulose  (cytosol)

19. ATP:D-ribulose 5-phosphotransferase, EC 2.7.1.16, 2.7.1.47
   ATP + D-Ribulose => ADP + D-Ribulose5-phosphate  (cytosol)